One subsystem of AGORA2 Ruthenibacterium lactatiformans 668, a genome-scale metabolic model of Ruthenibacterium lactatiformans 668, version 2.01: 3 reactions and 2 genes.

- ATP + GTP -> AMP + Guanosine 3-diphosphate 5-triphosphate + proton in the cytosol. GTP diphosphokinase (EC 2.7.6.5), encoded by ASJ35_RS07270.
- ATP + Riboflavin -> ADP + FMN + proton in the cytosol. Riboflavin Kinase (EC 2.7.1.26), encoded by ASJ35_RS09775 and ASJ35_RS09775.
- ATP + FMN + proton -> Flavin adenine dinucleotide oxidized + Diphosphate in the cytosol. FMN Adenylyltransferase (EC 2.7.7.2), encoded by ASJ35_RS09775 and ASJ35_RS09775.

Subsystem: Vitamin B2 metabolism